# Coenzyme metabolism > lipoic acid biosynthesis > lipoate synthase

Organism: Daucus carota
Source: MapMan bin assignment (PLAZA 5.0)

Genes assigned to this bin (1):
- DCAR_012991

Identifier: 7.15.1
Parent bin: Coenzyme metabolism > lipoic acid biosynthesis
